DTTP biosynthesis in Companilactobacillus nuruki

Class: Pyrimidine metabolism. Proteins placed by automatic annotation (unreviewed entries).

Member: thymidylate synthase (EC 2.1.1.45). Genes: thyA (CBP76_06830, A0A2N7AU96)
  dUMP + (6R)-5,10-methylene-5,6,7,8-tetrahydrofolate = 7,8-dihydrofolate + dTMP [RHEA:12104]
